# Phenylalanine, tyrosine and tryptophan biosynthesis - Companilactobacillus futsaii
KEGG pathway lft00400
Organism: Companilactobacillus futsaii (Prokaryotes > Bacteria > Bacilli > Companilactobacillus)
Derived from the reference map by orthology, which does not show that the pathway is active here.
Class: Metabolism > Amino acid metabolism

[Tryptophan biosynthesis, chorismate => tryptophan (module M00023, partly present)]
1. Chorismate => Anthranilate. Reaction R00985 or R00986. No gene is listed for this step.
2. Anthranilate <=> N-(5-Phospho-D-ribosyl)anthranilate. N-(5-Phospho-D-ribosyl)anthranilate + Diphosphate <=> Anthranilate + 5-Phospho-alpha-D-ribose 1-diphosphate (R01073, EC 2.4.2.18). Catalysed by anthranilate phosphoribosyltransferase: trpD (FG051_09960).
3. N-(5-Phospho-D-ribosyl)anthranilate <=> 1-(2-Carboxyphenylamino)-1-deoxy-D-ribulose 5-phosphate (R03509, EC 5.3.1.24). Catalysed by phosphoribosylanthranilate isomerase: FG051_09950.
4. 1-(2-Carboxyphenylamino)-1-deoxy-D-ribulose 5-phosphate <=> Indoleglycerol phosphate. 1-(2-Carboxyphenylamino)-1-deoxy-D-ribulose 5-phosphate <=> Indoleglycerol phosphate + CO2 + H2O (R03508, EC 4.1.1.48). Catalysed by indole-3-glycerol phosphate synthase: trpC (FG051_09955).
5. Indoleglycerol phosphate <=> L-Tryptophan. L-Serine + Indoleglycerol phosphate <=> L-Tryptophan + D-Glyceraldehyde 3-phosphate + H2O (R02722, EC 4.2.1.20). Catalysed by tryptophan synthase alpha chain: FG051_09940; tryptophan synthase beta chain: trpB (FG051_09945).

[Further reactions]
- Shikimate 3-phosphate <=> 5-O-(1-Carboxyvinyl)-3-phosphoshikimate. Phosphoenolpyruvate + Shikimate 3-phosphate <=> Orthophosphate + 5-O-(1-Carboxyvinyl)-3-phosphoshikimate (R03460, EC 2.5.1.19). Catalysed by 3-phosphoshikimate 1-carboxyvinyltransferase: aroA (FG051_07220).
- Chorismate <=> Prephenate (R01715, EC 5.4.99.5). Catalysed by chorismate mutase: FG051_08345.
- Phenylpyruvate <=> L-Phenylalanine. L-Phenylalanine + 2-Oxoglutarate <=> Phenylpyruvate + L-Glutamate (R00694, EC 2.6.1.9). Catalysed by histidinol-phosphate aminotransferase: hisC (FG051_03320).
- 3-(4-Hydroxyphenyl)pyruvate <=> L-Tyrosine. L-Tyrosine + 2-Oxoglutarate <=> 3-(4-Hydroxyphenyl)pyruvate + L-Glutamate (R00734, EC 2.6.1.9). Catalysed by histidinol-phosphate aminotransferase: hisC.
- Indoleglycerol phosphate <=> Indole. Indoleglycerol phosphate <=> Indole + D-Glyceraldehyde 3-phosphate (R02340, EC 4.2.1.20). Catalysed by tryptophan synthase alpha chain: FG051_09940; tryptophan synthase beta chain: trpB.
- Indole => L-Tryptophan. L-Serine + Indole <=> L-Tryptophan + H2O (R00674, EC 4.2.1.20). Catalysed by tryptophan synthase alpha chain: FG051_09940; tryptophan synthase beta chain: trpB.
